Flavin biosynthesis

Organism: Panicum hallii var. hallii ("HAL2")
Source: Plant Reactome R-PHH-1119379; GO: FAD biosynthetic process (GO:0006747)

Inferred computationally, by protein orthology, from the curated rice pathway; names of forms and residue numbers follow that pathway's proteins.

Part of: Cofactor biosyntheses

Steps in order:

(1) GTP cyclohydrolase II
Reaction: 3 H2O + GTP -> 2,5-diamino-6-(ribosylamino)-4-(3H)-pyrimidinone 5'-phosphate + PPi + HCOOH
Compartment: cytosol
Enzyme or catalyst: GTP cyclohydrolase II, GTP cyclohydrolase II activity (EC 3.5.4.25)
Where:
  2,5-diamino-6-(ribosylamino)-4-(3H)-pyrimidinone 5'-phosphate = 2,5-diamino-4-hydroxy-6-(5-phosphoribosylamino)pyrimidine
  HCOOH = formate
  GTP cyclohydrolase II = any of GQ55_1G271900, GQ55_3G241800
Followed by: step 2

(2) diaminohydroxyphosphoribosylaminopyrimidine deaminase
Reaction: 2,5-diamino-6-(ribosylamino)-4-(3H)-pyrimidinone 5'-phosphate + H2O -> 5-amino-6-(5'-phosphoribosylamino)uracil + NH3
Compartment: cytosol
Enzyme or catalyst: GQ55_9G641100, diaminohydroxyphosphoribosylaminopyrimidine deaminase activity (EC 3.5.4.26)
Where:
  5-amino-6-(5'-phosphoribosylamino)uracil = 5-amino-6-(5-phospho-beta-D-ribosylamino)uracil
Followed by: step 3

(3) 5-amino-6-(5-phosphoribosylamino)uracil reductase
Reaction: 5-amino-6-(5'-phosphoribosylamino)uracil + NADPH + H+ -> 5-amino-6-(5'-phosphoribitylamino)uracil + NADP+
Compartment: cytosol
Enzyme or catalyst: GQ55_9G641100, 5-amino-6-(5-phosphoribosylamino)uracil reductase activity (EC 1.1.1.193)
Where:
  5-amino-6-(5'-phosphoribitylamino)uracil = 5-amino-6-(5-phospho-D-ribitylamino)uracil

(4) riboflavin synthase
Reaction: 6,7-dimethyl-8-(1-D-ribityl)lumazine -> 5-amino-6-ribitylamino-2,4(1H,3H)-pyrimidinedione + RIB
Compartment: cytosol
Enzyme or catalyst: GQ55_7G197800, riboflavin synthase activity (EC 2.5.1.9)
Where:
  5-amino-6-ribitylamino-2,4(1H,3H)-pyrimidinedione = 5-amino-6-(D-ribitylamino)uracil
  RIB = riboflavin(1-)
Followed by: step 5

(5) riboflavin kinase
Reaction: RIB + ATP -> FMN + ADP
Compartment: cytosol
Enzyme or catalyst: riboflavin kinase, riboflavin kinase activity (EC 2.7.1.26)
Where:
  riboflavin kinase = any of GQ55_9G222400, GQ55_9G046200
Followed by: step 6

(6) FAD synthetase
Reaction: FMN + ATP -> FAD + PPi
Compartment: cytosol
Enzyme or catalyst: GQ55_9G046200, FMN adenylyltransferase activity (EC 2.7.7.2)

Members (6): GQ55_1G271900, GQ55_3G241800, GQ55_7G197800, GQ55_9G046200, GQ55_9G222400, GQ55_9G641100